Cobalamine/B12 biosynthesis in Methanothermococcus okinawensis IH1

Genome GCF_000179575.2 (Euryarchaeota); 18 of 24 orthologous groups present.

- CysG, Uroporphyrinogen-III C-methyltransferase (COG0007; EC 2.1.1.107): METOK_RS06525 (WP_013867430.1, 238 aa)
  uroporphyrinogen III + 2 S-adenosyl-L-methionine = precorrin-2 + 2 S-adenosyl-L-homocysteine + H(+)
- CobF, Precorrin-2 methylase (COG2243; EC 2.1.1.130): METOK_RS01265 (WP_048057823.1, 231 aa)
  precorrin-2 + S-adenosyl-L-methionine = precorrin-3A + S-adenosyl-L-homocysteine + H(+)
- CobJ, Precorrin-3B methylase (COG1010; EC 2.1.1.131): METOK_RS01935 (WP_013866558.1, 252 aa)
  precorrin-3B + S-adenosyl-L-methionine = precorrin-4 + S-adenosyl-L-homocysteine + 3 H(+)
- CobM, Precorrin-4 methylase (COG2875; EC 2.1.1.133;EC 2.1.1.271): METOK_RS03405 (WP_013866837.1, 257 aa)
  precorrin-4 + S-adenosyl-L-methionine = precorrin-5 + S-adenosyl-L-homocysteine; Co-precorrin-4 + S-adenosyl-L-methionine = Co-precorrin-5A + S-adenosyl-L-homocysteine + H(+)
- CobK, Precorrin-6x reductase (COG2099; EC 1.3.1.54): METOK_RS00755 (WP_013866334.1, 256 aa)
  precorrin-6B + NADP(+) = precorrin-6A + NADPH + 2 H(+)
- CobL, Precorrin-6B methylase 1 (COG2241; EC 2.1.1.132): METOK_RS05455 (WP_013867221.1, 205 aa)
  precorrin-6B + 2 S-adenosyl-L-methionine = precorrin-8X + 2 S-adenosyl-L-homocysteine + CO2 + 3 H(+)
- CobL, Precorrin-6B methylase 2 (COG2242; EC 2.1.1.132): METOK_RS01035 (WP_013866390.1, 186 aa)
  precorrin-6B + 2 S-adenosyl-L-methionine = precorrin-8X + 2 S-adenosyl-L-homocysteine + CO2 + 3 H(+)
- CobH, Precorrin-8X methylmutase CbiC/CobH (COG2082; EC 5.4.99.61): METOK_RS07555 (WP_048057955.1, 213 aa)
  precorrin-8X + 3 H(+) = hydrogenobyrinate
- CobB, Cobyrinic acid a,c-diamide synthase (COG1797; EC 6.3.5.9;EC6.3.5.11): METOK_RS00300 (WP_013866244.1, 458 aa)
  hydrogenobyrinate + 2 L-glutamine + 2 ATP + 2 H2O = hydrogenobyrinate a,c-diamide + 2 L-glutamate + 2 ADP + 2 phosphate + 2 H(+); cob(II)yrinate + 2 L-glutamine + 2 ATP + 2 H2O = cob(II)yrinate a,c diamide + 2 L-glutamate + 2 ADP + 2 phosphate + 2 H(+)
- CobN, Cobalamin biosynthesis protein CobN, Mg-chelatase (COG1429; EC 6.6.1.2): METOK_RS04125 (WP_013866965.1, 1240 aa), METOK_RS05960 (WP_013867319.1, 1267 aa)
  hydrogenobyrinate a,c-diamide + Co(2+) + ATP + H2O = cob(II)yrinate a,c diamide + ADP + phosphate + 5 H(+)
- CobQ, Cobyric acid synthase (COG1492; EC 6.3.5.10): METOK_RS03590 (WP_048057866.1, 506 aa), METOK_RS07840 (WP_013867682.1, 515 aa)
  adenosylcob(III)yrinate a,c-diamide + 4 L-glutamine + 4 ATP + 4 H2O = adenosylcob(III)yrate + 4 L-glutamate + 4 ADP + 4 phosphate + 4 H(+)
- CbiB, Cobalamin biosynthesis protein CobD/CbiB (COG1270; EC 6.3.1.10): METOK_RS02635 (WP_048057849.1, 317 aa)
  (1) (R)-1-aminopropan-2-yl phosphate + adenosylcob(III)yrate + ATP = adenosylcob(III)inamide phosphate + ADP + phosphate + H(+). (2) (R)-1-aminopropan-2-ol + adenosylcob(III)yrate + ATP = adenosylcob(III)inamide + ADP + phosphate + H(+)
- CobY, GTP:adenosylcobinamide-phosphate guanylyltransferase (COG2266; EC 2.7.7.62): METOK_RS00650 (WP_048057814.1, 197 aa)
  adenosylcob(III)inamide phosphate + GTP + H(+) = adenosylcob(III)inamide-GDP + diphosphate
- CobS, Cobalamin synthase CobS (adenosylcobinamide-GDP ribazoletransferase) (COG0368; EC 2.7.8.26): METOK_RS03840 (WP_013866915.1, 266 aa)
  (1) alpha-ribazole + adenosylcob(III)inamide-GDP = adenosylcob(III)alamin + GMP + H(+). (2) alpha-ribazole 5'-phosphate + adenosylcob(III)inamide-GDP = adenosylcob(III)alamin 5'-phosphate + GMP + H(+)
- CbiG, Cobalt-precorrin 5A hydrolase (COG2073; EC 3.7.1.12): METOK_RS00045 (WP_013866192.1, 340 aa)
  Co-precorrin-5A + H2O = Co-precorrin-5B + acetaldehyde + H(+)
- CbiD, Cobalt-precorrin-5B methyltransferase (COG1903; EC 2.1.1.195): METOK_RS00060 (WP_013866195.1, 381 aa)
  Co-precorrin-5B + S-adenosyl-L-methionine = Co-precorrin-6A + S-adenosyl-L-homocysteine
- CobT, NaMN:DMB phosphoribosyltransferase (COG2038; EC 2.4.2.21): METOK_RS06370 (WP_013867397.1, 357 aa)
  5,6-dimethylbenzimidazole + nicotinate beta-D-ribonucleotide = alpha-ribazole 5'-phosphate + nicotinate + H(+)
- CbiZ, Adenosylcobinamide hydrolase (COG1865; EC 3.5.1.90): METOK_RS06500 (WP_013867425.1, 259 aa)
  adenosylcob(III)inamide + H2O = (R)-1-aminopropan-2-ol + adenosylcob(III)yrate
Not found in this genome: CobT2 (COG4547), BtuR (COG2109), PduO (COG2096), CobU (COG2087), CbiK (COG4822), SirB (COG2138)
